One subsystem of KBase model GCF_000230735.2, a genome-scale metabolic model of Natrinema pellirubrum DSM 15624: 16 reactions and 18 genes.
The model file names no subsystems; reactions are grouped by the subsystem or pathway that their identifiers have in BiGG, VMH, KEGG or MetaCyc, so a group may be only a fragment of its pathway.

1. Cob(1)alamin transport via ABC system, EC 3.6.3.33
   H2O [cytosol] + ATP [cytosol] + Cbl [extracellular space] -> ADP [cytosol] + Phosphate [cytosol] + H+ [cytosol] + Cbl [cytosol]
   Genes: btuC and NATPE_RS10780

2. ATP phosphohydrolase (glycerol-3-phosphate-importing), EC 3.6.3.20, 7.6.2.j
   H2O [cytosol] + ATP [cytosol] + Glycerol-3-phosphate [extracellular space] -> ADP [cytosol] + Phosphate [cytosol] + H+ [cytosol] + Glycerol-3-phosphate [cytosol]
   Genes: NATPE_RS16815

3. Na+/glutamate symport
   L-Glutamate [extracellular space] + Na+ [extracellular space] <-> L-Glutamate [cytosol] + Na+ [cytosol]
   Genes: NATPE_RS02110 and NATPE_RS01970

4. nonpolar-amino-acid-transporting ATPase, EC 3.6.3.22
   H2O [cytosol] + ATP [cytosol] + L-Leucine [extracellular space] -> ADP [cytosol] + Phosphate [cytosol] + H+ [cytosol] + L-Leucine [cytosol]
   Genes: NATPE_RS14065 or (NATPE_RS14055 and NATPE_RS14060) or NATPE_RS14050

5. spermidine transport via ABC system, EC 3.6.3.31
   H2O [cytosol] + ATP [cytosol] + Spermidine [extracellular space] -> ADP [cytosol] + Phosphate [cytosol] + H+ [cytosol] + Spermidine [cytosol]
   Genes: NATPE_RS18305 and NATPE_RS01770

6. Pantothenate sodium symporter
   PAN [extracellular space] + Na+ [extracellular space] <-> PAN [cytosol] + Na+ [cytosol]
   Genes: NATPE_RS16950

7. putrescine transport via ABC system, EC 3.6.3.31
   H2O [cytosol] + ATP [cytosol] + Putrescine [extracellular space] -> ADP [cytosol] + Phosphate [cytosol] + H+ [cytosol] + Putrescine [cytosol]
   Genes: NATPE_RS18305 and NATPE_RS01770

8. L-arabinose transport via ABC system
   H2O [cytosol] + ATP [cytosol] + L-Arabinose [extracellular space] -> ADP [cytosol] + Phosphate [cytosol] + H+ [cytosol] + L-Arabinose [cytosol]
   Genes: NATPE_RS10690

9. ATP phosphohydrolase (disaccharide-importing), EC 3.6.3.18
   H2O [cytosol] + ATP [cytosol] + Amylotriose [extracellular space] -> ADP [cytosol] + Phosphate [cytosol] + H+ [cytosol] + Amylotriose [cytosol]
   Genes: NATPE_RS10680 and NATPE_RS10690 and NATPE_RS10685

10. Maltose-ABC transport, EC 3.6.3.18, 3.6.3.19, 3.A.1.1.-
   H2O [cytosol] + ATP [cytosol] + Maltose [extracellular space] -> ADP [cytosol] + Phosphate [cytosol] + H+ [cytosol] + Maltose [cytosol]
   Genes: NATPE_RS10690 or NATPE_RS10690 or (NATPE_RS10680 and NATPE_RS10685)

11. manganese transport in via proton symport, EC 2.A.55.-.-
   Mn2+ [extracellular space] + H+ [extracellular space] -> Mn2+ [cytosol] + H+ [cytosol]
   Genes: NATPE_RS01240

12. maltohexaose transport via ABC system
   H2O [cytosol] + ATP [cytosol] + Maltohexaose [extracellular space] -> ADP [cytosol] + Phosphate [cytosol] + H+ [cytosol] + Maltohexaose [cytosol]
   Genes: NATPE_RS10680 or NATPE_RS10685 or NATPE_RS10690

13. nonpolar-amino-acid-transporting ATPase, EC 3.6.3.22
   H2O [cytosol] + ATP [cytosol] + L-Isoleucine [extracellular space] -> ADP [cytosol] + Phosphate [cytosol] + H+ [cytosol] + L-Isoleucine [cytosol]
   Genes: NATPE_RS14065 or (NATPE_RS14055 and NATPE_RS14060) or NATPE_RS14050

14. nonpolar-amino-acid-transporting ATPase, EC 3.6.3.22
   H2O [cytosol] + ATP [cytosol] + L-Valine [extracellular space] -> ADP [cytosol] + Phosphate [cytosol] + H+ [cytosol] + L-Valine [cytosol]
   Genes: NATPE_RS14065 or (NATPE_RS14055 and NATPE_RS14060) or NATPE_RS14050

15. thiamine transport via ABC system, EC 7.6.2.p
   H2O [cytosol] + ATP [cytosol] + Thiamin [extracellular space] -> ADP [cytosol] + Phosphate [cytosol] + H+ [cytosol] + Thiamin [cytosol]
   Genes: NATPE_RS18300 and NATPE_RS18295

16. D-Glucose-ABC transport, EC 7.5.2.-
   H2O [cytosol] + ATP [cytosol] + D-Glucose [extracellular space] -> ADP [cytosol] + Phosphate [cytosol] + D-Glucose [cytosol] + H+ [cytosol]
   Genes: NATPE_RS10690

Subsystem: Transport, Inner Membrane